A KEGG organism pathway
Organism: Streptococcus parauberis (Prokaryotes > Bacteria > Bacilli > Streptococcus)
Genes are placed on KEGG's reference pathway by orthology. The organism may not use every step.

[Interactions and regulation (reference wiring, genes placed by orthology)]
* Orthophosphate is linked to phoR (relation type not given).
* phoR activates phoP by phosphorylation.
* phoP induces expression of STP_1551 [ALP].
* Bacitracin/Ramoplanin A2/Vancomycin is linked to STP_1236 [liaS] (relation type not given).
* STP_1236 [liaS] activates STP_1235 [liaR] by phosphorylation.
* STP_1235 [liaR] induces expression of STP_1236 [liaS] and STP_1235 [liaR].
* STP_0359 [vicK] activates STP_0357 [vicR] by phosphorylation.
* Bacitracin is linked to the complex of STP_0749 [braE] + STP_0750 [braD] (relation type not given).
* ciaH inhibits ciaR.
* ciaR induces expression of ciaR and ciaH.
* STP_1379 [arlS] activates STP_1380 [arlR] by phosphorylation.
* STP_1429 [lytS] activates STP_1428 [lytT] by phosphorylation.
* STP_1428 [lytT] induces expression of STP_1427 [lrgA] and STP_1426 [lrgB].
* STP_1695 [agrC]/STP_1697 [agrC] activates STP_0319 [agrA]/STP_1694 [agrA] by phosphorylation.
* STP_1207 [yesM] activates STP_1206 [yesN] by phosphorylation.
* STP_0749 [braE] activates STP_0746 [braS].
* STP_0746 [braS] activates STP_0747 [braR] by phosphorylation.
* STP_0747 [braR] induces expression of STP_0750 [braD] and STP_0749 [braE].

[Genes]
* phoR (STP_0372): alkaline phosphatase synthesis sensor protein [K07636; EC 2.7.13.3]
* phoP (STP_0371): alkaline phosphatase synthesis transcriptional regulatory protein [K07658]
* STP_1551: Alkaline phosphatase [K01077; EC 3.1.3.1]
* STP_0373: lipoprotein [K02040]
* STP_0801: phosphate ABC transporter, extracellular phosphate-binding lipoprotein [K02040]
* htrA (STP_1867): serine protease [K04771; EC 3.4.21.107]
* STP_0359: sensor histidine kinase [K07652; EC 2.7.13.3]
* STP_0357: response regulator protein [K07668]
* dnaA (STP_0001): chromosomal replication initiation protein [K02313]
* STP_0749: transporter permease protein [K19084]
* STP_0750: ABC transporter ATP-binding protein [K19083]
* STP_0746: sensor histidine kinase [K19081; EC 2.7.13.3]
* STP_0747: response regulator protein [K19082]
* STP_1004: D-alanine-poly(phosphoribitol) ligase subunit1 [K03367; EC 6.1.1.13]
* ditB (STP_1003): D-alanyl transfer protein DltB [K03739]
* STP_1002: D-alanyl carrier protein [K14188; EC 6.1.1.13]
* dltD (STP_1000): D-alanyl-lipoteichoic acid biosynthesis protein [K03740]
* ciaH (STP_0793): sensor histidine kinase [K14982; EC 2.7.13.3]
* ciaR (STP_0794): response regulator protein [K14983]
* STP_0196: D-alanyl-D-alanine carboxypeptidase [K07260; EC 3.4.17.14]
* STP_0215: carboxypeptidase [K07260; EC 3.4.17.14]
* STP_1379: sensor histidine kinase [K18940; EC 2.7.13.3]
* STP_1380: response regulator protein [K18941]
* STP_0105: hypothetical protein [K01910; EC 6.2.1.22]
* STP_0114: citrate lyase acyl carrier protein [K01646]
* STP_0115: citrate lyase beta chain / Citryl-CoA lyase subunit [K01644; EC 4.1.3.34]
* citF (STP_0116): citrate lyase alpha subunit [K01643; EC 2.8.3.10]
* citX (STP_0117): putative apo-citrate lyase phosphoribosyl-dephospho-CoA transferase [K05964; EC 2.7.7.61]
* STP_0107: 2-(5''-triphosphoribosyl)-3'-dephosphocoenzyme-A synthase [K05966; EC 2.4.2.52]
* STP_0642: NAD-dependent malic enzyme [K00027; EC 1.1.1.38]
* malP (STP_0641): sodium-dependent malate transporter [K11616]
* STP_1530: Putative malate transporter [K11616]
* STP_1429: autolysin sensor kinase protein [K07704; EC 2.7.13.3]
* STP_1428: two-component response regulator [K07705]
* STP_1427: murein hydrolase regulator [K05338]
* STP_1426: antiholin-like protein [K05339]
* STP_1695: sensor kinase [K07706; EC 2.7.13.3]
* STP_1697: sensor histidine kinase [K07706; EC 2.7.13.3]
* STP_0319: response regulator [K07707]
* STP_1694: response regulator protein [K07707]
* comX (STP_1401): competence-specific global transcription modulator [K12296]
* STP_1069: major facilitator superfamily protein [K08177]
* STP_0012: exported protein [K01467; EC 3.5.2.6]
* STP_1236: sensor histidine kinase [K11617; EC 2.7.13.3]
* STP_1235: response regulator protein [K11618]
* STP_1237: membrane protein [K11622]
* glnA (STP_1657): glutamine synthetase [K01915; EC 6.3.1.2]
* STP_0469: putative acetyl-CoA acetyltransferase [K00626; EC 2.3.1.9]
* thlA (STP_1829): acetyl-CoA acetyltransferase [K00626; EC 2.3.1.9]
* STP_1207: sensor histidine kinase [K07718; EC 2.7.13.3]
* STP_1206: two-component response regulator [K07720]
* cydA (STP_1627): cytochrome d ubiquinol oxidase subunit I [K00425; EC 7.1.1.7]
* cydB (STP_1626): cytochrome d ubiquinol oxidase subunit II [K00426; EC 7.1.1.7]
* STP_0038: phosphotyrosine protein phosphatase [K25307; EC 3.1.3.48]

This pathway is Two-component system - Streptococcus parauberis.
KEGG pathway stk02020
Class: Environmental Information Processing > Signal transduction
